Pathway: ABC transporters - Escherichia albertii
KEGG pathway eal02010
Organism: Escherichia albertii (Prokaryotes > Bacteria > Enterobacteria > Escherichia)
The steps and any description are KEGG's general ones. This genome's genes are matched to them by orthology.
Only part of this genome's gene assignments is listed here.
Class: Environmental Information Processing > Membrane transport

The ATP-binding cassette (ABC) transporters form one of the largest known protein families, and are widespread in bacteria, archaea, and eukaryotes. They couple ATP hydrolysis to active transport of a wide variety of substrates such as ions, sugars, lipids, sterols, peptides, proteins, and drugs. The structure of a prokaryotic ABC transporter usually consists of three components; typically two integral membrane proteins each having six transmembrane segments, two peripheral proteins that bind and hydrolyze ATP, and a periplasmic (or lipoprotein) substrate-binding protein. Many of the genes for the three components form operons as in fact observed in many bacterial and archaeal genomes. On the other hand, in a typical eukaryotic ABC transporter, the membrane spanning protein and the ATP-binding protein are fused, forming a multi-domain protein with the membrane-spanning domain (MSD) and the nucleotide-binding domain (NBD).

## Interactions and regulation (reference wiring, genes placed by orthology)
- Sulfate/Thiosulfate is linked to the complex of cysA + cysW + cysT + cysP (relation type not given).
- Orthophosphate is linked to the complex of pstB + pstA + pstC + pstS (relation type not given).
- L-Lysine/L-Arginine/L-Ornithine is linked to the complex of argT + hisQ + hisM + hisP (relation type not given).
- L-Glutamine is linked to the complex of glnQ + glnP + glnH (relation type not given).
- L-Histidine is linked to the complex of hisP + hisQ + hisM + hisJ (relation type not given).
- Taurine is linked to the complex of tauB + tauC + tauA (relation type not given).
- L-Arginine is linked to the complex of artP + artQ + artM + artI + artJ (relation type not given).
- L-Glutamate/L-Aspartate is linked to the complex of gltL + gltJ + gltK + gltI (relation type not given).
- Spermidine/Putrescine is linked to the complex of potA + potB + potC + potD (relation type not given).
- Thiamine is linked to the complex of thiQ + thiP (relation type not given).
- Molybdate is linked to the complex of modF + modC + modB + modA (relation type not given).
- L-Cystine is linked to the complex of yecC + fliY (relation type not given).
- Lipoprotein is linked to the complex of lolD + lolE/lolC (relation type not given).
- Putrescine is linked to the complex of potI + potG + potF + potH (relation type not given).
- Lipopolysaccharide is linked to the complex of lptB + EAKF1_ch2968 [lptF] (relation type not given).
- Heme is linked to the complex of ccmA + ccmB + ccmC (relation type not given).
- Maltose/Maltodextrin is linked to the complex of malK + malG + malF + malE (relation type not given).
- Betaine/Choline/L-Proline is linked to the complex of proV + proW + proX (relation type not given).
- Betaine/Choline/L-Proline is linked to the complex of EAKF1_ch3872 [opuA] + EAKF1_ch3870 [opuC] (relation type not given).
- Galactose oligosaccharide/Cyclomaltodextrin/Maltodextrin is linked to malK (relation type not given).
- L-Valine/L-Leucine/L-Isoleucine is linked to the complex of livF + livG + livM + livH + livJ/livK (relation type not given).
- Mannitol/D-Sorbitol is linked to malK (relation type not given).
- D-Methionine is linked to the complex of metN + metI + metQ (relation type not given).
- Oligopeptide is linked to the complex of oppF + oppD + oppC + oppB + mppA/oppA (relation type not given).
- Dipeptide/Heme/5-Aminolevulinate is linked to the complex of dppF + dppC + EAKF1_ch2406 [dppB] + dppA (relation type not given).
- alpha,alpha-Trehalose/Maltose is linked to malK (relation type not given).
- Glutathione is linked to the complex of gsiA + gsiD + gsiC + gsiB (relation type not given).
- Nickel(2+) is linked to the complex of nikE + nikD + nikC + nikA (relation type not given).
- Phospholipid is linked to the complex of EAKF1_ch2744 [mlaF] + ttg2D + yrbB (relation type not given).
- Vitamin B12 is linked to the complex of btuD + btuC + btuF (relation type not given).
- Coelichelin/Fe-enterobactin is linked to the complex of fepB + fepD + EAKF1_ch0873 [fepC] + fepG (relation type not given).
- Fe(III)hydroxamate is linked to the complex of fhuD + fhuB + fhuC (relation type not given).
- Zinc cation is linked to the complex of znuC + znuB + znuA (relation type not given).
- L-Arabinose is linked to the complex of araG + araH + araF (relation type not given).
- Methyl beta-D-galactoside is linked to the complex of mglA + mglB (relation type not given).
- AI-2/D-Ribose/D-Xylose is linked to the complex of EAKF1_ch2184c [rbsA] + EAKF1_ch2183c [rbsC] (relation type not given).
- D-Galactofuranose is linked to EAKF1_ch1598c [ytfR] (relation type not given).
- D-Allose is linked to the complex of rbsA + rbsC + rbsB (relation type not given).
- sn-Glycerol 3-phosphate is linked to the complex of ugpC + ugpA + ugpB (relation type not given).

## Genes
- livG (EAKF1_ch2508): branched-chain amino acid transport system ATP-binding protein [K01995]
- livF (EAKF1_ch2509): branched-chain amino acid transport system ATP-binding protein [K01996]
- livH (EAKF1_ch2506): branched-chain amino acid transport system permease protein [K01997]
- livM (EAKF1_ch2507): branched-chain amino acid transport system permease protein [K01998]
- livJ (EAKF1_ch2502): branched-chain amino acid transport system substrate-binding protein [K01999]
- livK (EAKF1_ch2505): branched-chain amino acid transport system substrate-binding protein [K01999]
- proV (EAKF1_ch3319c): glycine betaine transporter ATP-binding subunit [K02000; EC 7.6.2.9]
- proW (EAKF1_ch3318c): glycine betaine/proline transport system permease protein [K02001]
- proX (EAKF1_ch3317c): glycine betaine/proline transport system substrate-binding protein [K02002]
- modC (EAKF1_ch0704c): molybdate transporter ATP-binding protein [K02017; EC 7.3.2.5]
- modB (EAKF1_ch0705c): molybdate transport system permease protein [K02018]
- modA (EAKF1_ch0706c): molybdate transport system substrate-binding protein [K02020]
- pstB (EAKF1_ch2210): phosphate transport ATP-binding protein PstB [K02036; EC 7.3.2.1]
- pstC (EAKF1_ch2208): phosphate transport system permease protein [K02037]
- pstA (EAKF1_ch2209): phosphate transport system permease protein [K02038]
- pstS (EAKF1_ch2207): phosphate transport system substrate-binding protein [K02040]
- cysA (EAKF1_ch3579): sulfate/thiosulfate transporter subunit [K02045; EC 7.3.2.3]
- cysT (EAKF1_ch3577): sulfate/thiosulfate transport system permease protein [K02046]
- cysW (EAKF1_ch3578): sulfate/thiosulfate transport system permease protein [K02047]
- cysP (EAKF1_ch3576): sulfate/thiosulfate transport system substrate-binding protein [K02048]
- thiQ (EAKF1_ch1355): thiamine transporter ATP-binding subunit [K02062; EC 7.6.2.15]
- thiP (EAKF1_ch1354): thiamine transport system permease protein [K02063]
- EAKF1_ch2744: putative ABC transporter ATP-binding protein YrbF [K02065]
- metN (EAKF1_ch1216): D-methionine transport system ATP-binding protein [K02071]
- metI (EAKF1_ch1217): D-methionine transport system permease protein [K02072]
- metQ (EAKF1_ch1218): D-methionine transport system substrate-binding protein [K02073]
- ccmA (EAKF1_ch3787): cytochrome c biogenesis protein CcmA [K02193; EC 7.6.2.5]
- ccmB (EAKF1_ch3788): heme exporter protein B [K02194]
- ccmC (EAKF1_ch3789): heme exporter protein C [K02195]
- ccmD (EAKF1_ch3790): heme exporter protein D [K02196]
- fliY (EAKF1_ch4115): L-cystine transport system substrate-binding protein [K02424]
- macB (EAKF1_ch0592c): macrolide transport system ATP-binding/permease protein [K05685; EC 7.6.2.-]
- modF (EAKF1_ch0709): molybdate transport system ATP-binding protein [K05776]
- ugpB (EAKF1_ch2512): sn-glycerol 3-phosphate transport system substrate-binding protein [K05813]
- ugpA (EAKF1_ch2513): sn-glycerol 3-phosphate transport system permease protein [K05814]
- ugpC (EAKF1_ch2515): glycerol-3-phosphate transporter ATP-binding subunit [K05816; EC 7.6.2.10]
- EAKF1_ch3870: ABC transporter substrate-binding protein [K05845]
- EAKF1_ch3872: ABC transporter ATP-binding protein [K05847; EC 7.6.2.9]
- btuC (EAKF1_ch4341): vitamin B12 transport system permease protein [K06073]
- btuD (EAKF1_ch4343): vitamin B12-transporter ATPase [K06074; EC 7.6.2.8]
- rbsD (EAKF1_ch2185c): D-ribose pyranase [K06726; EC 5.4.99.62]
- btuF (EAKF1_ch1255): vitamin B12 transport system substrate-binding protein [K06858]
- lptB (EAKF1_ch2738c): putative ABC transporter ATP-binding protein YhbG [K06861; EC 7.5.2.5]
- EAKF1_ch2968: putative permease [K07091]
- yrbB (EAKF1_ch2748): phospholipid transport system transporter-binding protein [K07122]
- ttg2D (EAKF1_ch2747): phospholipid transport system substrate-binding protein [K07323]
- lolE (EAKF1_ch0314c): lipoprotein-releasing system permease protein [K09808]
- lolC (EAKF1_ch0316c): lipoprotein-releasing system permease protein [K09808]
- lolD (EAKF1_ch0315c): lipoprotein-releasing system ATP-binding protein [K09810; EC 7.6.2.-]
- ftsX (EAKF1_ch2493): cell division transport system permease protein [K09811]
- ftsE (EAKF1_ch2492): cell division transport system ATP-binding protein [K09812]
- znuA (EAKF1_ch4182): zinc transport system substrate-binding protein [K09815]
- znuB (EAKF1_ch4180c): zinc transport system permease protein [K09816]
- znuC (EAKF1_ch4181c): high-affinity zinc transporter ATPase [K09817; EC 7.2.2.20]
- artJ (EAKF1_ch0613): arginine transport system substrate-binding protein [K09996]
- artI (EAKF1_ch0610): arginine transport system substrate-binding protein [K09997]
- artM (EAKF1_ch0612): arginine transport system permease protein [K09998]
- artQ (EAKF1_ch0611): arginine transport system permease protein [K09999]
- artP (EAKF1_ch0609): arginine transporter ATP-binding subunit [K10000; EC 7.4.2.1]
- gltI (EAKF1_ch0798): glutamate/aspartate transport system substrate-binding protein [K10001]
- gltK (EAKF1_ch0800): glutamate/aspartate transport system permease protein [K10002]
- gltJ (EAKF1_ch0799): glutamate/aspartate transport system permease protein [K10003]
- gltL (EAKF1_ch0801): glutamate/aspartate transport ATP-binding protein GltL [K10004; EC 7.4.2.1]
- yecC (EAKF1_ch4118): putative amino-acid ABC transporter ATP-binding protein YecC [K10010; EC 7.4.2.1]
- argT (EAKF1_ch3663): lysine/arginine/ornithine transport system substrate-binding protein [K10013]
- hisJ (EAKF1_ch3664): histidine transport system substrate-binding protein [K10014]
- hisM (EAKF1_ch3666): histidine transport system permease protein [K10015]
- hisQ (EAKF1_ch3665): histidine transport system permease protein [K10016]
- hisP (EAKF1_ch3667): histidine/lysine/arginine/ornithine transporter subunit [K10017; EC 7.4.2.1]
- glnH (EAKF1_ch0662): glutamine transport system substrate-binding protein [K10036]
- glnP (EAKF1_ch0663): glutamine transport system permease protein [K10037]
- glnQ (EAKF1_ch0664): glutamine ABC transporter ATP-binding protein [K10038; EC 7.4.2.1]
- malE (EAKF1_ch1880): maltose/maltodextrin transport system substrate-binding protein [K10108]
- malF (EAKF1_ch1881): maltose/maltodextrin transport system permease protein [K10109]
- malG (EAKF1_ch1882): maltose/maltodextrin transport system permease protein [K10110]
- malK (EAKF1_ch1879c): multiple sugar transport system ATP-binding protein [K10111; EC 7.5.2.-]
- EAKF1_ch2183c: ribose ABC transporter permease protein [K10440]
- EAKF1_ch2184c: D-ribose transporter ATP binding protein [K10441; EC 7.5.2.7]
- araF (EAKF1_ch4144): L-arabinose transport system substrate-binding protein [K10537]
- araH (EAKF1_ch4146): L-arabinose transport system permease protein [K10538]
- araG (EAKF1_ch4145): L-arabinose ABC transporter ATP-binding protein [K10539; EC 7.5.2.12]
- mglB (EAKF1_ch3842): methyl-galactoside transport system substrate-binding protein [K10540]
- mglA (EAKF1_ch3843): galactose/methyl galactoside [K10542; EC 7.5.2.11]
- rbsB (EAKF1_ch1792): D-allose transport system substrate-binding protein [K10549]
- rbsC (EAKF1_ch1794): D-allose transport system permease protein [K10550]
- rbsA (EAKF1_ch1793): D-ribose transporter ATP binding protein [K10551; EC 7.5.2.8]
- EAKF1_ch1598c: ribose import ATP-binding protein RbsA [K10820; EC 7.5.2.9]
- oppF (EAKF1_ch0189c): oligopeptide transport system ATP-binding protein [K10823]
- nikE (EAKF1_ch2474c): nickel transporter ATP-binding protein NikE [K10824; EC 7.2.2.11]
- fhuC (EAKF1_ch1262c): iron-hydroxamate transporter ATP-binding subunit [K10829; EC 7.2.2.16]
- tauB (EAKF1_ch1070c): taurine transporter ATP-binding subunit [K10831; EC 7.6.2.7]
- potD (EAKF1_ch0306): spermidine/putrescine transport system substrate-binding protein [K11069]
- potC (EAKF1_ch0305): spermidine/putrescine transport system permease protein [K11070]
- potB (EAKF1_ch0304): spermidine/putrescine transport system permease protein [K11071]
- potA (EAKF1_ch0303): putrescine/spermidine ABC transporter ATPase protein [K11072; EC 7.6.2.11]
- potF (EAKF1_ch0619c): putrescine transport system substrate-binding protein [K11073]
- potI (EAKF1_ch0616c): putrescine transport system permease protein [K11074]
- potH (EAKF1_ch0617c): putrescine transport system permease protein [K11075]
- potG (EAKF1_ch0618c): putrescine transporter ATP-binding subunit [K11076; EC 7.6.2.16]
- msbA (EAKF1_ch0543c): lipid transporter ATP-binding/permease protein [K11085; EC 7.5.2.6]
- dppA (EAKF1_ch2404): dipeptide transport system substrate-binding protein [K12368]
- EAKF1_ch2406: dipeptide transporter permease DppB [K12369]
- dppC (EAKF1_ch2407): dipeptide transport system permease protein [K12370]
- dppF (EAKF1_ch2409): dipeptide transport system ATP-binding protein [K12372]
- gsiB (EAKF1_ch0643c): glutathione transport system substrate-binding protein [K13889]
- gsiC (EAKF1_ch0642c): glutathione transport system permease protein [K13890]
- gsiD (EAKF1_ch0641c): glutathione transport system permease protein [K13891]
- gsiA (EAKF1_ch0644c): glutathione transport system ATP-binding protein [K13892]
- EAKF1_ch3812c: ABC transporter, permease protein [K13894]
- EAKF1_ch3811c: ABC transporter, permease protein [K13895]
- tauA (EAKF1_ch1071c): taurine transport system substrate-binding protein [K15551]
- tauC (EAKF1_ch1069c): taurine transport system permease protein [K15552]
- mppA (EAKF1_ch0103c): oligopeptide transport system substrate-binding protein [K15580]
- oppA (EAKF1_ch0193c): oligopeptide transport system substrate-binding protein [K15580]
- oppB (EAKF1_ch0192c): oligopeptide transport system permease protein [K15581]
- oppC (EAKF1_ch0191c): oligopeptide transport system permease protein [K15582]
- oppD (EAKF1_ch0190c): oligopeptide transport system ATP-binding protein [K15583]
- nikA (EAKF1_ch2478c): nickel transport system substrate-binding protein [K15584]
- nikC (EAKF1_ch2476c): nickel transport system permease protein [K15586]
- nikD (EAKF1_ch2475c): nickel transporter ATP-binding protein NikD [K15587; EC 7.2.2.11]
- cydC (EAKF1_ch0585): ATP-binding cassette, subfamily C, bacterial CydC [K16012]
- cydD (EAKF1_ch0584): ATP-binding cassette, subfamily C, bacterial CydD [K16013]
- mdlA (EAKF1_ch0984c): ATP-binding cassette, subfamily B, multidrug efflux pump [K18889]
- mdlB (EAKF1_ch0983c): ATP-binding cassette, subfamily B, multidrug efflux pump [K18890]
- EAKF1_ch0124: Peptide transport periplasmic protein SapA [K19226]
- sapB (EAKF1_ch0125): cationic peptide transport system permease protein [K19227]
- sapC (EAKF1_ch0133): cationic peptide transport system permease protein [K19228]
- sapD (EAKF1_ch0134): cationic peptide transport system ATP-binding protein [K19229]
- sapF (EAKF1_ch0135): cationic peptide transport system ATP-binding protein [K19230]
- sbp (EAKF1_ch2001c): sulfate/thiosulfate transport system substrate-binding protein [K23163]
- fepB (EAKF1_ch0869): ferric enterobactin transport system substrate-binding protein [K23185]
- fepD (EAKF1_ch0871): iron-siderophore transport system permease protein [K23186]
- fepG (EAKF1_ch0872): iron-siderophore transport system permease protein [K23187]
- EAKF1_ch0873: iron-enterobactin transporter ATP-binding protein [K23188; EC 7.2.2.17, 7.2.2.-]
- fhuD (EAKF1_ch1261c): ferric hydroxamate transport system substrate-binding protein [K23227]
- fhuB (EAKF1_ch1260c): ferric hydroxamate transport system permease protein [K23228]
